L-proline degradation into L-glutamate in Trypanosoma equiperdum

Class: Amino-acid degradation. Proteins placed by automatic annotation (unreviewed entries).

Sub-pathway: L-glutamate from L-proline
Step 2 of 2: L-glutamate gamma-semialdehyde dehydrogenase (EC 1.2.1.88). Genes: TEOVI_000396900 (A0A1G4IIS0)
  L-glutamate 5-semialdehyde + NAD(+) + H2O = L-glutamate + NADH + 2 H(+) [RHEA:30235]
